Organism: Homo sapiens

Components:
- SYNM (Synemin, UniProt O15061)
- IQCC (IQ domain-containing protein C, UniProt Q4KMZ1)
- CCHCR1 (Coiled-coil alpha-helical rod protein 1, UniProt Q8TD31)

hu.MAP: huMAP3_12191.1
Evidence: machine learning method evidence used in automatic assertion (ECO:0008004)

Complex: Predicted complex CCHCR1-IQCC-SYNM
Complex Portal accession: CPX-21778